Arginine and proline metabolism in unclassified Roseburia (metagenomic species pangenome msp_0885)
Subsystem of Gut microbiome atlas model msp_0885, a genome-scale metabolic model of unclassified Roseburia (metagenomic species pangenome msp_0885). It holds 14 reactions.
The model file names no subsystems; reactions are grouped by the subsystem or pathway that their identifiers have in BiGG, VMH, KEGG or MetaCyc, so a group may be only a fragment of its pathway.

- L-Arginine + H+ → CO2 + Agmatine in the cytosol. L-Arginine carboxy-lyase (EC 4.1.1.19), no gene assigned.
- H2O + Agmatine → NH3 + N-Carbamoylputrescine in the cytosol. Agmatine iminohydrolase (EC 3.5.3.12), no gene assigned.
- H2O + 2 H+ + N-Carbamoylputrescine → CO2 + NH3 + Putrescine in the cytosol. N-Carbamoylputrescine amidohydrolase (EC 3.5.1.53), no gene assigned.
- 2-Oxoglutarate + Putrescine ⇌ L-Glutamate + 4-Aminobutanal in the cytosol. putrescine:2-oxoglutarate aminotransferase (EC 2.6.1.29, 2.6.1.82), no gene assigned.
- ATP + L-Glutamate + H+ ⇌ ADP + L-Glutamyl 5-phosphate in the cytosol. ATP:L-glutamate 5-phosphotransferase (EC 2.7.2.11), no gene assigned.
- NADP + Phosphate + L-Glutamate5-semialdehyde ⇌ NADPH + L-Glutamyl 5-phosphate in the cytosol. L-Glutamate-5-semialdehyde:NADP+ 5-oxidoreductase (phosphorylationg) (EC 1.2.1.41), no gene assigned.
- Acetyl-CoA + L-Glutamate → CoA + H+ + N-Acetyl-L-glutamate in the cytosol. Acetyl-CoA:L-glutamate N-acetyltransferase (EC 2.3.1.1), no gene assigned.
- L-Glutamate + N-Acetylornithine ⇌ Ornithine + N-Acetyl-L-glutamate in the cytosol. N2-Acetyl-L-ornithine:L-glutamate N-acetyltransferase (EC 2.3.1.35), no gene assigned.
- Ornithine + H+ → CO2 + Putrescine in the cytosol. L-Ornithine carboxy-lyase (EC 4.1.1.17), no gene assigned.
- Ornithine + Carbamoylphosphate → Phosphate + 2 H+ + Citrulline in the cytosol. Carbamoyl-phosphate:L-ornithine carbamoyltransferase (EC 2.1.3.3), no gene assigned.
- ATP + H+ + N-Acetyl-L-glutamate ⇌ ADP + n-acetylglutamyl-phosphate in the cytosol. ATP:N-acetyl-L-glutamate 5-phosphotransferase (EC 2.7.2.8), no gene assigned.
- NADP + Phosphate + 2-Acetamido-5-oxopentanoate ⇌ NADPH + n-acetylglutamyl-phosphate in the cytosol. N-Acetyl-L-glutamate-5-semialdehyde:NADP+ 5-oxidoreductase (EC 1.2.1.38), no gene assigned.
- 2-Oxoglutarate + N-Acetylornithine ⇌ L-Glutamate + 2-Acetamido-5-oxopentanoate in the cytosol. N2-Acetyl-L-ornithine:2-oxoglutarate aminotransferase (EC 2.6.1.11), no gene assigned.
- H2O + NAD + 4-Aminobutanal → NADH + 2 H+ + GABA in the cytosol. 4-aminobutanal:NAD+ 1-oxidoreductase (EC 1.2.1.19, 1.2.1.3), no gene assigned.